DNA damage response > DNA-protein crosslink (DPC) repair > tyrosyl-DNA phosphodiesterase (TDP1)
Cucumis sativus L., MapMan bin assignment (PLAZA 5.0)

Identifier: 14.10.1
Parent bin: DNA damage response > DNA-protein crosslink (DPC) repair

Genes assigned to this bin (1):
- CsaV3_6G049260
